Organism: Calamus simplicifolius
Source: MapMan bin assignment (PLAZA 5.0)

Genes assigned to this bin (6):
CALSI_Maker00032663, CALSI_Maker00002371, CALSI_Maker00041455, CALSI_Maker00035752, CALSI_Maker00016507, CALSI_Maker00038020

MapMan bin: Protein modification > phosphorylation > TKL protein kinase superfamily > receptor-like protein kinase (RLCK-VI)
Identifier: 18.4.1.36
Parent bin: Protein modification > phosphorylation > TKL protein kinase superfamily
